D-alanine biosynthesis in Kushneria marisflavi

Class: Amino-acid biosynthesis. Proteins placed by automatic annotation (unreviewed entries).

Sub-pathway: D-alanine from L-alanine
Step 1 of 1: alanine racemase (EC 5.1.1.1). Genes: B9H00_13425 (A0A240USD5)
  L-alanine = D-alanine [RHEA:20249]
